Cofactor and Prosthetic Group Biosynthesis in Reichenbachiella faecimaris DSM 26133
Subsystem of EMBL GEMs Reichenbachiella faecimaris DSM 26133, a genome-scale metabolic model of Reichenbachiella faecimaris DSM 26133. It holds 117 reactions and 103 genes.
The model file names no subsystems; reactions are grouped by the subsystem or pathway that their identifiers have in BiGG, VMH, KEGG or MetaCyc, so a group may be only a fragment of its pathway.

- Chorismate + L-Glutamine -> 4-amino-4-deoxychorismate + L-Glutamate in the cytosol. 4-amino-4-deoxychorismate synthase (EC 2.6.1.85), encoded by WP_084370378.1 and WP_084370898.1.
- 4-amino-4-deoxychorismate -> 4-Aminobenzoate + H+ + Pyruvate in the cytosol. 4-aminobenzoate synthase (EC 4.1.3.38), encoded by WP_084373874.1.
- 4-Aminobenzoate + 6-hydroxymethyl-dihydropterin pyrophosphate -> Dihydropteroate + Diphosphate in the cytosol. Dihydropteroate synthase (EC 2.5.1.15), encoded by WP_084372359.1.
- ATP + Dihydropteroate + L-Glutamate -> ADP + 7,8-Dihydrofolate + H+ + Phosphate in the cytosol. Dihydrofolate synthase (EC 6.3.2.17), encoded by WP_084372359.1 or WP_084374416.1.
- 7,8-Dihydrofolate + H+ + NADPH <-> NADP+ + 5,6,7,8-Tetrahydrofolate in the cytosol. Dihydrofolate reductase (EC 1.5.1.3), encoded by WP_084374106.1.
- Glyceraldehyde 3-phosphate + H+ + Pyruvate -> CO2 + 1-deoxy-D-xylulose 5-phosphate in the cytosol. 1-deoxy-D-xylulose 5-phosphate synthase (EC 2.2.1.7), encoded by WP_084372620.1.
- 1-deoxy-D-xylulose 5-phosphate + H+ + NADPH -> 2-C-methyl-D-erythritol 4-phosphate + NADP+ in the cytosol. 1-deoxy-D-xylulose reductoisomerase (EC 1.1.1.267), encoded by WP_084373715.1.
- 2-C-methyl-D-erythritol 4-phosphate + CTP + H+ -> 4-(cytidine 5'-diphospho)-2-C-methyl-D-erythritol + Diphosphate in the cytosol. 2-C-methyl-D-erythritol 4-phosphate cytidylyltransferase (EC 2.7.7.60), encoded by WP_084371581.1.
- 4-(cytidine 5'-diphospho)-2-C-methyl-D-erythritol + ATP -> 2-phospho-4-(cytidine 5'-diphospho)-2-C-methyl-D-erythritol + ADP + H+ in the cytosol. 4-(cytidine 5'-diphospho)-2-C-methyl-D-erythritol kinase (EC 2.7.1.148), encoded by WP_084374271.1.
- 2-phospho-4-(cytidine 5'-diphospho)-2-C-methyl-D-erythritol -> 2-C-methyl-D-erythritol 2,4-cyclodiphosphate + CMP in the cytosol. 2-C-methyl-D-erythritol 2,4-cyclodiphosphate synthase (EC 4.6.1.12), encoded by WP_084372740.1.
- 1-deoxy-D-xylulose 5-phosphate + NAD+ + O-Phospho-4-hydroxy-L-threonine -> CO2 + H+ + 2 H2O + NADH + Pyridoxine 5'-phosphate + Phosphate in the cytosol. Pyridoxine 5'-phosphate synthase, encoded by WP_084374339.1 or (WP_084373110.1 and WP_084374339.1).
- O2 + Pyridoxine 5'-phosphate -> Hydrogen peroxide + Pyridoxal 5'-phosphate in the cytosol. Pyridoxine 5'-phosphate oxidase (EC 1.4.3.5), encoded by WP_084374618.1.
- D-Alanine + Pyridoxal 5'-phosphate -> Pyridoxamine 5'-phosphate + Pyruvate in the cytosol. D-alanine transaminase, encoded by WP_084373455.1.
- H2O + Pyridoxamine 5'-phosphate -> Phosphate + Pyridoxamine in the cytosol. Hypothetical enyme (EC 3.1.3.74), no gene assigned.
- H2O + O2 + Pyridoxamine 5'-phosphate -> Hydrogen peroxide + Ammonium + Pyridoxal 5'-phosphate in the cytosol. Pyridoxamine 5'-phosphate oxidase (EC 1.4.3.5), encoded by WP_084374618.1.
- L-Alanine + Pyridoxal 5'-phosphate -> Pyridoxamine 5'-phosphate + Pyruvate in the cytosol. Alanine transaminase, encoded by WP_084373455.1.
- ATP + Dehydroglycine + 1-deoxy-D-xylulose 5-phosphate + H+ + IscS with bound sulfur + NADPH -> 4-Methyl-5-(2-phosphoethyl)-thiazole + AMP + CO2 + 2 H2O + IscS sulfur acceptor protein + NADP+ + Diphosphate in the cytosol. Thiazole phosphate synthesis, no gene assigned.
- 2-Methyl-4-amino-5-hydroxymethylpyrimidine diphosphate + 4-Methyl-5-(2-phosphoethyl)-thiazole + H+ -> Diphosphate + Thiamin monophosphate in the cytosol. Thiamine-phosphate diphosphorylase (EC 2.5.1.3), encoded by WP_084370406.1.
- ATP + Thiamin monophosphate -> ADP + Thiamine diphosphate in the cytosol. Thiamine-phosphate kinase (EC 2.7.4.16), encoded by WP_084374411.1.
- 2-Oxoglutarate + H+ + Thiamine diphosphate -> CO2 + Succinate semialdehyde-thiamin diphosphate anion in the cytosol. 2-oxoglutarate decarboxylase (EC 4.1.1.71), no gene assigned.
- Isochorismate + Succinate semialdehyde-thiamin diphosphate anion -> 2-Succinyl-6-hydroxy-2,4-cyclohexadiene-1-carboxylate + Pyruvate + Thiamine diphosphate in the cytosol. 2-succinyl-6-hydroxy-2,4-cyclohexadiene 1-carboxylate synthase, encoded by WP_084374772.1.
- 2-Succinyl-6-hydroxy-2,4-cyclohexadiene-1-carboxylate -> H2O + O-Succinylbenzoate in the cytosol. O-succinylbenzoate-CoA synthase (EC 4.2.1.113), encoded by WP_084373663.1.
- ATP + CoA + O-Succinylbenzoate -> AMP + Diphosphate + O-Succinylbenzoyl-CoA in the cytosol. O-succinylbenzoate-CoA ligase (EC 6.2.1.26), encoded by WP_084374223.1.
- H+ + O-Succinylbenzoyl-CoA -> 1,4-dihydroxy-2-napthoyl-CoA + H2O in the cytosol. 1,4-dihydroxy-2-napthoyl-CoA synthase, encoded by WP_084374770.1.
- 1,4-dihydroxy-2-napthoyl-CoA + H2O -> CoA + 1,4-Dihydroxy-2-naphthoate + H+ in the cytosol. 1,4-dihydroxy-2-napthoyl-CoA thioesterase, no gene assigned.
- 1,4-Dihydroxy-2-naphthoate + All-trans-Octaprenyl diphosphate -> 2-Demethylmenaquinone 8 + CO2 + H+ + Diphosphate in the cytosol. 1,4-dihydroxy-2-naphthoate octaprenyltransferase, encoded by WP_084372154.1.
- 2-Demethylmenaquinone 8 + S-Adenosyl-L-methionine -> S-Adenosyl-L-homocysteine + H+ + Menaquinone 8 in the cytosol. S-adenosylmethione:2-demethylmenaquinone methyltransferase, encoded by WP_084374313.1.
- L-Aspartate + Menaquinone 8 -> H+ + Iminoaspartate + Menaquinol 8 in the cytosol. L-aspartate oxidase, no gene assigned.
- Dihydroxyacetone phosphate + Iminoaspartate -> 2 H2O + Phosphate + Quinolinate in the cytosol. Quinolinate synthase (EC 2.5.1.72), encoded by WP_084372317.1.
- 2 H+ + 5-Phospho-alpha-D-ribose 1-diphosphate + Quinolinate -> CO2 + Nicotinate D-ribonucleotide + Diphosphate in the cytosol. Nicotinate-nucleotide diphosphorylase (carboxylating) (EC 2.4.2.19), encoded by WP_084373407.1.
- 1,4-Dihydroxy-2-naphthoate + H+ + All-trans-Octaprenyl diphosphate -> 2-Demethylmenaquinol 8 + CO2 + Diphosphate in the cytosol. 1,4-dihydroxy-2-naphthoate octaprenyltransferase (EC 2.5.1.74), encoded by WP_084372154.1.
- 2-Demethylmenaquinol 8 + S-Adenosyl-L-methionine -> S-Adenosyl-L-homocysteine + H+ + Menaquinol 8 in the cytosol. S-adenosylmethione:2-demthylmenaquinole methyltransferase (menaquinone 8) (EC 2.1.1.163), encoded by WP_084373759.1 or WP_084374006.1.
- O-Succinylbenzoyl-CoA -> CoA + 1,4-Dihydroxy-2-naphthoate in the cytosol. Naphthoate synthase (EC 4.1.3.36), encoded by WP_084374770.1.
- L-Cysteine + IscS sulfur acceptor protein -> L-Alanine + IscS with bound sulfur in the cytosol. ISC Cysteine desulfuration, encoded by WP_084371050.1 or WP_084372973.1.
- ATP + L-Glutamate + TRNA (Glu) -> AMP + L-Glutamyl-tRNA(Glu) + Diphosphate in the cytosol. Glutamyl-tRNA synthetase (EC 6.1.1.24), encoded by WP_084372428.1.
- L-Glutamyl-tRNA(Glu) + H+ + NADPH -> L-Glutamate 1-semialdehyde + NADP+ + TRNA (Glu) in the cytosol. Glutamyl-tRNA reductase (EC 1.2.1.70), encoded by WP_084372960.1.
- L-Glutamate 1-semialdehyde <-> 5-Amino-4-oxopentanoate in the cytosol. Glutamate-1-semialdehyde aminotransferase (EC 5.4.3.8), encoded by WP_084373951.1.
- 2 5-Amino-4-oxopentanoate -> H+ + 2 H2O + Porphobilinogen in the cytosol. Porphobilinogen synthase (EC 4.2.1.24), encoded by WP_084373058.1.
- H2O + 4 Porphobilinogen -> Hydroxymethylbilane + 4 Ammonium in the cytosol. Hydroxymethylbilane synthase (EC 4.3.1.8), encoded by WP_084373002.1.
- Hydroxymethylbilane -> H2O + Uroporphyrinogen III in the cytosol. Uroporphyrinogen-III synthase (EC 4.2.1.75), encoded by WP_084372752.1 or WP_084373152.1.
- 2 S-Adenosyl-L-methionine + Uroporphyrinogen III -> 2 S-Adenosyl-L-homocysteine + Dihydrosirohydrochlorin + H+ in the cytosol. Uroporphyrinogen methyltransferase (EC 2.1.1.107), encoded by WP_084372752.1 or WP_084372753.1.
- Dihydrosirohydrochlorin + NAD+ -> H+ + NADH + Sirohydrochlorin in the cytosol. Sirohydrochlorin dehydrogenase (NAD) (EC 1.3.1.76), encoded by WP_084372752.1 or WP_084372753.1.
- Fe2+ + Sirohydrochlorin -> 3 H+ + Siroheme in the cytosol. Sirohydrochlorin ferrochelatase (EC 4.99.1.4), encoded by WP_084372752.1 or WP_084372753.1.
- 4 H+ + Uroporphyrinogen III -> 4 CO2 + Coproporphyrinogen III in the cytosol. Uroporphyrinogen decarboxylase (uroporphyrinogen III) (EC 4.1.1.37), encoded by WP_084370931.1.
- Coproporphyrinogen III + 2 H+ + O2 -> 2 CO2 + 2 H2O + Protoporphyrinogen IX in the cytosol. Coproporphyrinogen oxidase (O2 required) (EC 1.3.3.3), encoded by WP_084373149.1 or WP_084374266.1.
- 1.5 O2 + Protoporphyrinogen IX -> 3 H2O + Protoporphyrin in the cytosol. Protoporphyrinogen oxidase (aerobic) (EC 1.3.3.4), encoded by WP_084370787.1 or WP_084373424.1.
- Fe2+ + Protoporphyrin -> 2 H+ + Protoheme in the cytosol. Ferrochelatase (EC 4.99.1.1), encoded by WP_084372974.1.
- Farnesyl diphosphate + H2O + Protoheme -> Heme O + Diphosphate in the cytosol. Heme O synthase (EC 2.5.1.-), encoded by WP_084371817.1.
- 2 S-Adenosyl-L-methionine + Coproporphyrinogen III -> 2 CO2 + 2 5'-Deoxyadenosine + 2 L-Methionine + Protoporphyrinogen IX in the cytosol. Oxygen Independent coproporphyrinogen-III oxidase (EC 1.3.99.22), encoded by WP_084370645.1.
- 5'-Deoxyadenosine + H2O -> 5'-deoxyribose + Adenine in the cytosol. 5'-deoxyadenosine nuclosidase, no gene assigned.
- L-Glutamate + 2-Oxo-3-hydroxy-4-phosphobutanoate <-> 2-Oxoglutarate + O-Phospho-4-hydroxy-L-threonine in the cytosol. O-Phospho-4-hydroxy-L-threonine:2-oxoglutarate aminotransferase (EC 2.6.1.52), encoded by WP_084370600.1.
- H2O + O-Phospho-4-hydroxy-L-threonine -> 4-Hydroxy-L-threonine + Phosphate in the cytosol. 4-Hydroxy-L-threonine synthase (EC 4.2.3.1), encoded by WP_084373692.1.
- 5-amino-1-(5-phospho-D-ribosyl)imidazole + H2O -> 4-Amino-2-methyl-5-phosphomethylpyrimidine + 2 Formate + 4 H+ in the cytosol. 4-amino-2-methyl-5-phosphomethylpyrimidine synthetase, encoded by WP_084370409.1.
- 4-Amino-2-methyl-5-phosphomethylpyrimidine + ATP -> 2-Methyl-4-amino-5-hydroxymethylpyrimidine diphosphate + ADP in the cytosol. Phosphomethylpyrimidine kinase (EC 2.7.4.7), encoded by WP_084370407.1.
- 5-amino-1-(5-phospho-D-ribosyl)imidazole + H2O + NAD+ -> 4-Amino-2-methyl-5-phosphomethylpyrimidine + 2 Formate + 3 H+ + NADH in the cytosol. 4-amino-2-methyl-5-phosphomethylpyrimidine synthetase, encoded by WP_084370409.1.
- L-Aspartate + H+ -> Beta-Alanine + CO2 in the cytosol. Aspartate 1-decarboxylase (EC 4.1.1.15), encoded by WP_084371169.1 or WP_084372469.1 or WP_084373255.1.
- Beta-Alanine + ATP + (R)-Pantoate -> AMP + H+ + (R)-Pantothenate + Diphosphate in the cytosol. Pantothenate synthase (EC 6.3.2.1), encoded by WP_084372412.1.
- ATP + (R)-Pantothenate -> D-4'-Phosphopantothenate + ADP + H+ in the cytosol. Pantothenate kinase (EC 2.7.1.33), encoded by WP_084372913.1 or WP_084373512.1 or WP_084374224.1.
- D-4'-Phosphopantothenate + CTP + L-Cysteine -> N-((R)-4-Phosphopantothenoyl)-L-cysteine + CMP + H+ + Diphosphate in the cytosol. Phosphopantothenate-cysteine ligase (EC 6.3.2.5), encoded by WP_084374275.1.
- N-((R)-4-Phosphopantothenoyl)-L-cysteine + H+ -> CO2 + Pantetheine 4'-phosphate in the cytosol. Phosphopantothenoylcysteine decarboxylase (EC 4.1.1.36), encoded by WP_084374275.1.
- ATP + H+ + Pantetheine 4'-phosphate -> Dephospho-CoA + Diphosphate in the cytosol. Pantetheine-phosphate adenylyltransferase (EC 2.7.7.3), encoded by WP_084374811.1.
- ATP + Dephospho-CoA -> ADP + CoA + H+ in the cytosol. Dephospho-CoA kinase (EC 2.7.1.24), encoded by WP_084373290.1.
- L-Cysteine + Dethiobiotin -> L-Alanine + Biotin + 2 H+ in the cytosol. Biotin synthase (ala-L producing), encoded by WP_084371062.1.
- Dethiobiotin + 2 Sulfur <-> Biotin + Hydrogen sulfide in the cytosol. Biotin synthase (EC 2.8.1.6), no gene assigned.
- S-Adenosyl-L-methionine + Dethiobiotin + Sulfur -> Biotin + 5'-Deoxyadenosine + H+ + L-Methionine in the cytosol. Biotin synthase (EC 2.8.1.6), encoded by WP_084371062.1.
- D-Ribulose 5-phosphate -> 3,4-dihydroxy-2-butanone 4-phosphate + Formate + H+ in the cytosol. 3,4-Dihydroxy-2-butanone-4-phosphate synthase (EC 4.1.99.12), encoded by WP_084370712.1.
- 4-(1-D-Ribitylamino)-5-aminouracil + 3,4-dihydroxy-2-butanone 4-phosphate -> 6,7-Dimethyl-8-(1-D-ribityl)lumazine + 2 H2O + Phosphate in the cytosol. Riboflavin synthase (EC 2.5.1.78), encoded by WP_084372915.1.
- 2 6,7-Dimethyl-8-(1-D-ribityl)lumazine -> 4-(1-D-Ribitylamino)-5-aminouracil + Riboflavin in the cytosol. Riboflavin synthase (EC 2.5.1.9), encoded by WP_084372915.1.
- ATP + Riboflavin -> ADP + FMN + H+ in the cytosol. Riboflavin kinase (EC 2.7.1.26), encoded by WP_084373280.1.
- ATP + FMN + H+ -> FAD + Diphosphate in the cytosol. FMN adenylyltransferase (EC 2.7.7.2), encoded by WP_084373280.1.
- FMN + H+ + NADH -> Reduced FMN + NAD+ in the cytosol. FMN reductase (EC 1.5.1.42), encoded by WP_084373387.1.
- H+ + 1-hydroxy-2-methyl-2-(E)-butenyl 4-diphosphate + NADH -> Dimethylallyl diphosphate + H2O + NAD+ in the cytosol. 1-hydroxy-2-methyl-2-(E)-butenyl 4-diphosphate reductase (dmpp) (EC 1.17.1.2), encoded by WP_084372734.1 or WP_084374200.1.
- Dimethylallyl diphosphate + Isopentenyl diphosphate -> Geranyl diphosphate + Diphosphate in the cytosol. Dimethylallyltranstransferase (EC 2.5.1.1), encoded by WP_084372872.1 or WP_084374331.1.
- Geranyl diphosphate + Isopentenyl diphosphate -> Farnesyl diphosphate + Diphosphate in the cytosol. Geranyltranstransferase (EC 2.5.1.10), encoded by WP_084372872.1 or WP_084374331.1.
- Farnesyl diphosphate + 5 Isopentenyl diphosphate -> All-trans-Octaprenyl diphosphate + 5 Diphosphate in the cytosol. Octaprenyl pyrophosphate synthase (EC 2.5.1.90), encoded by WP_084374331.1.
- Farnesyl diphosphate + 8 Isopentenyl diphosphate -> 8 Diphosphate + Undecaprenyl diphosphate in the cytosol. Undecaprenyl diphosphate synthase (EC 2.5.1, 2.5.1.31, 2.5.1.), encoded by WP_084373223.1.
- Isopentenyl diphosphate <-> Dimethylallyl diphosphate in the cytosol. Isopentenyl-diphosphate D-isomerase (EC 5.3.3.2), encoded by WP_084374687.1.
- D-Erythrose 4-phosphate + H2O + NAD+ <-> 4-Phospho-D-erythronate + 2 H+ + NADH in the cytosol. Erythrose 4-phosphate dehydrogenase (EC 1.2.1.72), encoded by WP_084373270.1.
- 4-Phospho-D-erythronate + NAD+ <-> H+ + NADH + 2-Oxo-3-hydroxy-4-phosphobutanoate in the cytosol. Erythronate 4-phosphate (4per) dehydrogenase (EC 1.1.1.290), encoded by WP_084374336.1.
- ATP + GDP -> AMP + H+ + Guanosine 3',5'-bis(diphosphate) in the cytosol. GDP diphosphokinase (EC 2.7.6.5), encoded by WP_084373902.1.
- H2O + Guanosine 3',5'-bis(diphosphate) -> GDP + Diphosphate in the cytosol. Guanosine-3',5'-bis(diphosphate) 3'-diphosphatase (EC 3.1.7.2), encoded by WP_084372741.1.
- Reduced glutathione + H2O -> Cys-Gly + L-Glutamate in the periplasm. Glutathione hydralase (periplasmic) (EC 3.4.19, 3.4.19.13), encoded by WP_084374125.1.
- GTP + H2O -> 2-Amino-4-hydroxy-6-(erythro-1,2,3-trihydroxypropyl)dihydropteridine triphosphate + Formate + H+ in the cytosol. GTP cyclohydrolase I (EC 3.5.4.16), encoded by WP_084372928.1.
- 2-Amino-4-hydroxy-6-(erythro-1,2,3-trihydroxypropyl)dihydropteridine triphosphate + H2O -> Dihydroneopterin monophosphate + H+ + Diphosphate in the cytosol. Dihydroneopterin triphosphate pyrophosphatase (EC 3.6.1.67), encoded by WP_084370643.1 or WP_084374057.1 or WP_084374334.1.
- Dihydroneopterin monophosphate + H2O -> Dihydroneopterin + Phosphate in the cytosol. Dihydroneopterin monophosphate dephosphorylase (EC 3.6.1.-), encoded by WP_084370643.1 or WP_084374334.1.
- Dihydroneopterin <-> 6-hydroxymethyl dihydropterin + Glycolaldehyde in the cytosol. Dihydroneopterin aldolase reversible (EC 4.1.2.25), encoded by WP_084371331.1.
- 6-hydroxymethyl dihydropterin + ATP -> 6-hydroxymethyl-dihydropterin pyrophosphate + AMP + H+ in the cytosol. 6-hydroxymethyl-dihydropterin pyrophosphokinase (EC 2.7.6.3), encoded by WP_084371056.1.
- GTP + 3 H2O -> 2,5-Diamino-6-(ribosylamino)-4-(3H)-pyrimidinone 5'-phosphate + Formate + 2 H+ + Diphosphate in the cytosol. GTP cyclohydrolase II (25drapp) (EC 3.5.4.25), encoded by WP_084370712.1.
- 2,5-Diamino-6-(ribosylamino)-4-(3H)-pyrimidinone 5'-phosphate + H+ + H2O -> 5-Amino-6-(5'-phosphoribosylamino)uracil + Ammonium in the cytosol. Diaminohydroxyphosphoribosylaminopryrimidine deaminase (25drapp) (EC 3.5.4.26), encoded by WP_084373423.1.
- 5-Amino-6-(5'-phosphoribosylamino)uracil + H+ + NADPH -> 5-Amino-6-(5'-phosphoribitylamino)uracil + NADP+ in the cytosol. 5-amino-6-(5-phosphoribosylamino)uracil reductase (EC 1.1.1.193), encoded by WP_084373423.1.
- 5-Amino-6-(5'-phosphoribitylamino)uracil + H2O -> 4-(1-D-Ribitylamino)-5-aminouracil + Phosphate in the cytosol. Pyrimidine phosphatase (EC 3.1.3.-), no gene assigned.
- ATP + GTP -> AMP + Guanosine 3'-diphosphate 5'-triphosphate + H+ in the cytosol. GTP diphosphokinase (EC 2.7.6.5), encoded by WP_084373902.1.
- Guanosine 3'-diphosphate 5'-triphosphate + H2O -> GTP + Diphosphate in the cytosol. Guanosine 3'-diphosphate 5'-triphosphate 3'-diphosphatase (EC 3.1.7.2), encoded by WP_084372741.1.
- 4-Amino-5-hydroxymethyl-2-methylpyrimidine + ATP -> 4-Amino-2-methyl-5-phosphomethylpyrimidine + ADP + H+ in the cytosol. Hydroxymethylpyrimidine kinase (ATP) (EC 2.7.1.49), encoded by WP_084370407.1.
- Chorismate <-> Isochorismate in the cytosol. Isochorismate synthase (EC 5.4.4.2), encoded by WP_084374774.1.
- H+ + 1-hydroxy-2-methyl-2-(E)-butenyl 4-diphosphate + NADH -> H2O + Isopentenyl diphosphate + NAD+ in the cytosol. 1-hydroxy-2-methyl-2-(E)-butenyl 4-diphosphate reductase (ipdp) (EC 1.17.1.2), encoded by WP_084372734.1 or WP_084374200.1.
- H+ + Octanoyl-ACP (n-C8:0ACP) -> Acyl carrier protein + Octanoate (protein bound) in the cytosol. Lipoyl(octanoyl) transferase, encoded by WP_084372547.1.
- [4Fe-4S] iron-sulfur cluster + 2 S-Adenosyl-L-methionine + H+ + NAD+ + Octanoate (protein bound) -> [2Fe-2S] iron-sulfur cluster + 2 5'-Deoxyadenosine + 2 Fe2+ + Lipoate (protein bound) + 2 L-Methionine + NADH in the cytosol. Lipoate synthase, encoded by WP_084373136.1.
- [2Fe-2S] iron-sulfur cluster + S-Adenosyl-L-methionine + Dethiobiotin -> [2Fe-1S] desulfurated iron-sulfur cluster + Biotin + 5'-Deoxyadenosine + H+ + L-Methionine in the cytosol. Biotin synthase, encoded by WP_084371062.1.
- [2Fe-1S] desulfurated iron-sulfur cluster + ATP + H2O + SufBCD scaffold complex + SufSE with bound sulfur -> ADP + 5 H+ + Phosphate + SufBCD with bound [2Fe-2S] cluster + SufSE sulfur acceptor complex in the cytosol. SUF [2Fe-2S] regeneration, encoded by WP_084373581.1 and WP_084373583.1 and WP_084373584.1 and WP_084373585.1 and WP_084373586.1.
- ATP + FADH2 + 2 Fe2+ + H2O + SufBCD with bound [2Fe-2S] cluster + 2 SufSE with bound sulfur -> ADP + FAD + 7 H+ + Phosphate + SufBCD with two bound [2Fe-2S] clusters + 2 SufSE sulfur acceptor complex in the cytosol. SUF [2Fe-2S] Synthesis II, no gene assigned.
- FADH2 + 2 H+ + SufBCD with two bound [2Fe-2S] clusters -> FAD + SufBCD with bound [4Fe-4S] cluster in the cytosol. SUF [4Fe-4S] Reduction, encoded by WP_084373581.1 and WP_084373583.1 and WP_084373584.1.
- 4 H+ + SufBCD with bound [4Fe-4S] cluster -> [4Fe-4S] iron-sulfur cluster + SufBCD scaffold complex in the cytosol. SUF [4Fe-4S] Transfer, no gene assigned.
- 2 [4Fe-4S] iron-sulfur cluster + 2 H+ + Hydrogen peroxide -> 2 [3Fe-4S] damaged iron-sulfur cluster + 2 Fe3+ + 2 H2O in the cytosol. Iron-sulfur cluster damage (peroxide, spontaneous), spontaneous (no gene).
- [3Fe-4S] damaged iron-sulfur cluster + Fe2+ -> [4Fe-4S] iron-sulfur cluster in the cytosol. Iron-sulfur cluster repair, encoded by WP_084372948.1.
- L-Cysteine + SufSE sulfur acceptor complex -> L-Alanine + SufSE with bound sulfur in the cytosol. SUF Cysteine desulfuration, encoded by (WP_084372881.1 and WP_084373586.1) or (WP_084373585.1 and WP_084373586.1).
- 3-Methyl-2-oxobutanoate + H2O + 5,10-Methylenetetrahydrofolate -> 2-Dehydropantoate + 5,6,7,8-Tetrahydrofolate in the cytosol. 3-methyl-2-oxobutanoate hydroxymethyltransferase (EC 2.1.2.11), encoded by WP_084373590.1.
- 2-Dehydropantoate + H+ + NADPH -> NADP+ + (R)-Pantoate in the cytosol. 2-dehydropantoate 2-reductase (EC 1.1.1.169), encoded by WP_084371446.1.
- H2O + NAD+ -> AMP + 2 H+ + NMN in the cytosol. NAD diphosphatase (EC 3.6.1.9), encoded by WP_084370780.1.
- ATP + H+ + NMN -> NAD+ + Diphosphate in the cytosol. Nicotinamide-nucleotide adenylyltransferase (EC 2.7.7.18), encoded by WP_084370412.1 or WP_084371871.1.
- ATP + NAD+ -> ADP + H+ + NADP+ in the cytosol. NAD kinase (EC 2.7.1.23), encoded by WP_084373105.1.
- ATP + Deamino-NAD+ + Ammonium -> AMP + H+ + NAD+ + Diphosphate in the cytosol. NAD synthase (nh3) (EC 6.3.1.5), encoded by WP_084373957.1.
- H2O + NMN -> Phosphate + N Ribosylnicotinamide C11H15N2O5 in the extracellular space. Nmn hydrolysis (EC 3.1.3.5), encoded by WP_084371243.1.
- H2O + Nicotinamide -> Nicotinate + Ammonium in the cytosol. Nicotinamidase (EC 3.5.1.19), encoded by WP_084370528.1 or WP_084371586.1.
- ATP + Pyridoxal -> ADP + H+ + Pyridoxal 5'-phosphate in the cytosol. Pyridoxal kinase (EC 2.7.1.35), no gene assigned.
- ATP + N Ribosylnicotinamide C11H15N2O5 -> ADP + H+ + NMN in the cytosol. Ribosylnicotinamide kinase (EC 2.7.1.22), encoded by WP_084370412.1.
- S-Adenosyl-L-methionine + NADPH + L-Tyrosine -> P-Cresol + 5'-Deoxyadenosine + Dehydroglycine + H+ + L-Methionine + NADP+ in the cytosol. Tyrosine lyase (EC 4.1.99.19), encoded by WP_084370405.1.